A KEGG organism pathway
Organism: Chrysoperla carnea (Eukaryotes > Animals > Insects > other Insecta)
Projected from a reference pathway through KEGG orthologs, so not all of it need apply to this organism.

## Interactions and regulation (reference wiring, genes placed by orthology)
- Key: -> activation, -| inhibition, => induced expression, =| repressed expression, --- binding, -+- dissociation, ..> indirect effect, -/- lost interaction, ... state change.
- wb group (wb, LanA, LanB1, LanB2) -> mys
- 123292200 [COL2A]/123301559 [COL9A] -> mys
- wb group -> mys
- 123292200 [COL2A]/123301559 [COL9A] -> mys
- wb group -> mys
- Tsp -> mys
- wb group -> mys
- Tsp -> mys
- 123292200 [COL2A]/123301559 [COL9A] -> mys
- 123292200 [COL2A]/123301559 [COL9A] -> mys
- wb group -> mys
- Tsp -> mys
- Tsp group (Tsp, wb, LanA, LanB1, LanB2, 123292200 [COL2A], 123301559 [COL9A]) -> the complex of mys + 123297709 [ITGA9]
- the complex of mys + 123297709 [ITGA9] -> cher; rhea; Vinc; 123296879 [PXN]; Actn; 123292135 [FERMT2]; the complex of parvin + stck + Ilk; Fak; Src64B
- 123296879 [PXN] -> 123292243 [ACTB_G1] group (123292243 [ACTB_G1], 123294873 [ACTB_G1], 123295327 [ACTB_G1], 123297559 [ACTB_G1], 123297690 [ACTB_G1])
- Vinc -> 123292243 [ACTB_G1] group
- rhea -> 123292243 [ACTB_G1] group
- cher -> 123292243 [ACTB_G1] group
- the complex of parvin + stck + Ilk -> 123292243 [ACTB_G1] group
- Actn -> 123292243 [ACTB_G1] group
- Src64B -> Pi3K21B/Pi3K92E
- Pi3K21B/Pi3K92E -> Akt (indirect effect)
- Akt -> Tor (phosphorylation)
- Fak -> Pi3K21B/Pi3K92E
- Ilk -| 123293984 [GSK3B] (phosphorylation)
- Ilk -> Akt (phosphorylation)
- 123293984 [GSK3B] -| arm (phosphorylation)
- arm -> 123293521 [CCND2]/123292208 [CCND3] (indirect effect)
- Mtl/123296989 [RAC1] -> 123292243 [ACTB_G1] group (indirect effect)
- Cdc42 -> 123292243 [ACTB_G1] group (indirect effect)

## Genes
- Pi3K92E (123295431): phosphatidylinositol 4,5-bisphosphate 3-kinase catalytic subunit delta isoform [K00922; EC 2.7.1.153]
- arm (123294477): catenin beta 1 [K02105]
- Pi3K21B (123302198): phosphoinositide-3-kinase regulatory subunit alpha/beta/delta [K02649]
- 123293984: glycogen synthase kinase-3 beta-like isoform X1 [K03083; EC 2.7.11.26]
- Egfr (123296564): epidermal growth factor receptor [K04361; EC 2.7.10.1]
- 123296989: ras-related protein Rac1 [K04392]
- Mtl (123305226): ras-related C3 botulinum toxin substrate 1 [K04392]
- Cdc42 (123291789): cell division control protein 42 [K04393]
- cher (123302577): filamin-A isoform X1 [K04437]
- Akt (123300212): RAC serine/threonine-protein kinase [K04456; EC 2.7.11.1]
- Tsp (123298610): thrombospondin 2/3/4/5 [K04659]
- 123293403: insulin-like growth factor 1 receptor [K05087; EC 2.7.10.1]
- 123298839: vascular endothelial growth factor receptor kdr-like [K05096; EC 2.7.10.1]
- Pvr (123299163): vascular endothelial growth factor receptor kdr-like isoform X1 [K05096; EC 2.7.10.1]
- LanB2 (123294472): laminin, gamma 1 [K05635]
- LanB1 (123302316): laminin, beta 1 [K05636]
- wb (123306146): laminin, alpha 1/2 [K05637]
- 123292243: actin, clone 403-like [K05692]
- 123294873: actin-5C [K05692]
- 123295327: actin, cytoplasmic A3a-like [K05692]
- 123297559: actin, muscle-like [K05692]
- 123297690: actin, muscle [K05692]
- Actn (123305912): actinin alpha 1/4 [K05699]
- Vinc (123291072): vinculin [K05700]
- Src64B (123298429): tyrosine-protein kinase Src64B [K05704; EC 2.7.10.2]
- mys (123295357): integrin beta-PS isoform X1 [K05719]
- Fak (123294149): focal adhesion kinase 1 [K05725; EC 2.7.10.2]
- 123296879: paxillin [K05760]
- LanA (123296574): laminin, alpha 3/5 [K06240]
- rhea (123299953): talin [K06271]
- Ilk (123296922): integrin-linked protein kinase [K06272; EC 2.7.11.1]
- parvin (123295102): parvin [K06275]
- 123297709: integrin alpha 9 [K06585]
- Tor (123301518): serine/threonine-protein kinase Tor [K07203; EC 2.7.11.1]
- 123301559: collagen type IX alpha [K08131]
- 123293521: G1/S-specific cyclin-D2 [K10151]
- 123292208: G1/S-specific cyclin-D3 [K10152]
- 123292135: kindlin 2 [K17083]
- 123292200: collagen type II alpha [K19719]
- stck (123292173): LIM and senescent cell antigen-like-containing domain protein 1/2 [K23354]

Name of this pathway: Integrin signaling - Chrysoperla carnea
KEGG pathway ccrn04518
